Aminoacyl-tRNA biosynthesis in unclassified Prevotellaceae (metagenomic species pangenome msp_0470)
Subsystem of Gut microbiome atlas model msp_0470, a genome-scale metabolic model of unclassified Prevotellaceae (metagenomic species pangenome msp_0470). It holds 18 reactions.
The model file names no subsystems; reactions are grouped by the subsystem or pathway that their identifiers have in BiGG, VMH, KEGG or MetaCyc, so a group may be only a fragment of its pathway.

reaction | equation | compartment | EC | gene rule | PMID
L-Tyrosine:tRNA(Tyr) ligase (AMP-forming) | ATP + H+ + L-Tyrosine + tRNA(Tyr) -> PPi + AMP + L-Tyrosyl-tRNA(Tyr) | cytosol | 6.1.1.1 | - | -
L-Alanine:tRNA(Ala) ligase (AMP-forming) | ATP + L-Alanine + H+ + tRNA(Ala) -> PPi + AMP + L-Alanyl-tRNA | cytosol | 6.1.1.7 | - | -
L-Arginine:tRNA(Arg) ligase (AMP-forming) | ATP + L-Arginine + H+ + tRNA(Arg) -> PPi + AMP + L-Arginyl-tRNA | cytosol | 6.1.1.19 | - | -
L-Asparagine:tRNA(Asn) ligase (AMP-forming) | ATP + H+ + L-Asparagine + tRNA(Asn) -> PPi + AMP + Asn-tRNA(Asn) | cytosol | 6.1.1.22 | - | -
L-Cysteine:tRNA(Cys) ligase (AMP-forming) | ATP + H+ + L-Cysteine + tRNA(Cys) -> PPi + AMP + L-Cysteinyl-tRNA(Cys) | cytosol | 6.1.1.16 | - | -
L-Glutamine:tRNA(Gln) ligase (AMP-forming) | ATP + L-Glutamine + H+ + tRNA(Gln) -> PPi + AMP + Gln-tRNA(Gln) | cytosol | 6.1.1.18 | - | -
Glycine:tRNA(Gly) ligase (AMP-forming) | ATP + Glycine + H+ + tRNA(Gly) -> PPi + AMP + Glycyl-tRNA(Gly) | cytosol | 6.1.1.14 | - | -
L-Histidine:tRNA(His) ligase (AMP-forming) | ATP + H+ + L-Histidine + tRNA(His) -> PPi + AMP + L-Histidyl-tRNA(His) | cytosol | 6.1.1.21 | - | -
L-Isoleucine:tRNA(Ile) ligase (AMP-forming) | ATP + H+ + L-Isoleucine + tRNA(Ile) -> PPi + AMP + L-Isoleucyl-tRNA(Ile) | cytosol | 6.1.1.5 | - | -
L-Leucine:tRNA(Leu) ligase (AMP-forming) | ATP + H+ + L-Leucine + tRNA(Leu) -> PPi + AMP + L-Leucyl-tRNA | cytosol | 6.1.1.4 | - | -
L-Methionine:tRNAMet ligase (AMP-forming) | ATP + L-Methionine + H+ + tRNA(Met) -> PPi + AMP + L-Methionyl-tRNA | cytosol | 6.1.1.10 | - | -
L-Phenylalanine:tRNA(Ala) ligase (AMP-forming) | ATP + L-Phenylalanine + H+ + tRNA(Phe) -> PPi + AMP + L-Phenylalanyl-tRNA(Phe) | cytosol | 6.1.1.20 | - | -
L-Proline:tRNA(Pro) ligase (AMP-forming) | ATP + H+ + L-Proline + tRNA(Pro) -> PPi + AMP + L-Prolyl-tRNA(Pro) | cytosol | 6.1.1.15 | - | -
L-Serine:tRNA(Ser) ligase (AMP-forming) | ATP + L-Serine + tRNA(Ser) -> PPi + AMP + L-Seryl-tRNA(Ser) | cytosol | 6.1.1.11 | - | -
L-Threonine:tRNA(Thr) ligase (AMP-forming) | ATP + L-Threonine + tRNA(Thr) -> PPi + AMP + L-Threonyl-tRNA(Thr) | cytosol | 6.1.1.3 | - | -
L-Tryptophan -tRNA(Trp) ligase (AMP-forming) | ATP + L-Tryptophan + H+ + tRNA(Trp) -> PPi + AMP + L-Tryptophanyl-tRNA(Trp) | cytosol | 6.1.1.2 | - | -
L-Valine:tRNAVal ligase (AMP-forming) | ATP + H+ + L-Valine + tRNA(Val) -> PPi + AMP + L-Valyl-tRNA(Val) | cytosol | 6.1.1.9 | - | -
L-Aspartate:tRNA(Asp) ligase (AMP-forming) | ATP + L-Aspartate + H+ + tRNA(Asp) -> PPi + AMP + L-Aspartyl-tRNA(Asp) | cytosol | 6.1.1.12, 6.1.1.23 | - | -